A KEGG organism pathway
Organism: Trueperella bialowiezensis (Prokaryotes > Bacteria > Actinomycetota > Trueperella)
Derived from the reference map by orthology, which does not show that the pathway is active here.

Reactions:
  Phenol => Catechol. Phenol + Oxygen + NADPH + H+ <=> Catechol + NADP+ + H2O (R00815, EC 1.14.13.7). Catalysed by phenol 2-monooxygenase (NADPH): pcpB (NCTC13354_01150).
  Benzamide => Benzoate. Benzamide + H2O <=> Benzoate + Ammonia (R05590, EC 3.5.1.4). Catalysed by amidase: nylA (NCTC13354_01285), fmdA (NCTC13354_01022).

Name of this pathway: Aminobenzoate degradation - Trueperella bialowiezensis
KEGG pathway tbw00627
Class: Metabolism > Xenobiotics biodegradation and metabolism
